Aminoacyl-tRNA synthetases in Luteimicrobium xylanilyticum HY-24

Genome GCF_009429125.1 (Actinomycetota); 22 of 26 orthologous groups present.

- AlaS, Alanyl-tRNA synthetase (COG0013; EC 6.1.1.7): KDY119_RS09305 (WP_153022235.1, 906 aa)
- AsnS, Aspartyl/asparaginyl-tRNA synthetase (COG0017; EC 6.1.1.22): KDY119_RS08945 (WP_036950219.1, 437 aa)
- ArgS, Arginyl-tRNA synthetase (COG0018; EC 6.1.1.19): KDY119_RS12510 (WP_194174207.1, 558 aa)
- AspS, Aspartyl-tRNA synthetase (COG0173; EC 6.1.1.12): KDY119_RS09345 (WP_036950104.1, 601 aa)
- CysS, Cysteinyl-tRNA synthetase (COG0215; EC 6.1.1.16): KDY119_RS08305 (WP_153022185.1, 454 aa), KDY119_RS14650 (WP_153022469.1, 498 aa)
- GatA, Asp-tRNAAsn/Glu-tRNAGln amidotransferase A subunit or related amidase (COG0154; EC 6.3.5.7): KDY119_RS05250 (WP_153022030.1, 482 aa), KDY119_RS11970 (WP_036949300.1, 505 aa), KDY119_RS15400 (WP_153022509.1, 539 aa)
- GatB, Asp-tRNAAsn/Glu-tRNAGln amidotransferase B subunit (COG0064): KDY119_RS11965 (WP_153022357.1, 501 aa)
- GatC, Asp-tRNAAsn/Glu-tRNAGln amidotransferase C subunit (COG0721): KDY119_RS11975 (WP_036949298.1, 98 aa)
- GRS1, Glycyl-tRNA synthetase (COG0423; EC 6.1.1.14): KDY119_RS10880 (WP_036950662.1, 461 aa)
- HisS, Histidyl-tRNA synthetase (COG0124; EC 6.1.1.21): KDY119_RS09380 (WP_036950090.1, 465 aa)
- IleS, Isoleucyl-tRNA synthetase (COG0060; EC 6.1.1.5): KDY119_RS06730 (WP_153022096.1, 1129 aa)
- LeuS, Leucyl-tRNA synthetase (COG0495; EC 6.1.1.4): KDY119_RS11120 (WP_036949602.1, 991 aa)
- LysU, Lysyl-tRNA synthetase (class II) (COG1190; EC 6.1.1.6): KDY119_RS02560 (WP_153021891.1, 1099 aa), KDY119_RS02985 (WP_036953609.1, 507 aa)
- MetG, Methionyl-tRNA synthetase (COG0143; EC 6.1.1.10): KDY119_RS14150 (WP_036947123.1, 597 aa)
- PheS, Phenylalanyl-tRNA synthetase alpha subunit (COG0016; EC 6.1.1.20): KDY119_RS07665 (WP_036951258.1, 368 aa)
- PheT, Phenylalanyl-tRNA synthetase beta subunit (COG0072; EC 6.1.1.20): KDY119_RS07670 (WP_153022148.1, 869 aa)
- ProS, Prolyl-tRNA synthetase (COG0442; EC 6.1.1.15): KDY119_RS07050 (WP_227994554.1, 611 aa)
- SerS, Seryl-tRNA synthetase (COG0172; EC 6.1.1.11): KDY119_RS01120 (WP_036954332.1, 426 aa), KDY119_RS13910 (WP_036947041.1, 308 aa)
- TrpS, Tryptophanyl-tRNA synthetase (COG0180; EC 6.1.1.2): KDY119_RS18505 (WP_227994727.1, 336 aa)
- TyrS, Tyrosyl-tRNA synthetase (COG0162; EC 6.1.1.1): KDY119_RS07750 (WP_036951237.1, 426 aa)
- ThrS, Threonyl-tRNA synthetase (COG0441; EC 6.1.1.3): KDY119_RS09485 (WP_036950901.1, 672 aa)
- ValS, Valyl-tRNA synthetase (COG0525; EC 6.1.1.9): KDY119_RS06555 (WP_153022090.1, 938 aa)
Not found in this genome: GlyS (COG0751), GlyQ (COG0752), LysS (COG1384), SepRS (COG2024)
